Organism: Crypturellus soui. Proteins placed by automatic annotation (unreviewed entries).

Member: glycogen(starch) synthase (EC 2.4.1.11). Genes: Gys2 (CRYSOU_R11912, A0A7K4KMS8)
  [(1->4)-alpha-D-glucosyl](n) + UDP-alpha-D-glucose = [(1->4)-alpha-D-glucosyl](n+1) + UDP + H(+) [RHEA:18549]
Member: UTP--glucose-1-phosphate uridylyltransferase (EC 2.7.7.9). Genes: Ugp2 (CRYSOU_R00403, A0A7K4K315)
  alpha-D-glucose 1-phosphate + UTP + H(+) = UDP-alpha-D-glucose + diphosphate [RHEA:19889]

Pathway: glycogen biosynthesis (glycan biosynthesis) in Crypturellus soui.
